Gut microbiome atlas model msp_0874: Peptidoglycan biosynthesis
Organism: unclassified Oscillibacter (metagenomic species pangenome msp_0874)
8 reactions.
The model file names no subsystems; reactions are grouped by the subsystem or pathway that their identifiers have in BiGG, VMH, KEGG or MetaCyc, so a group may be only a fragment of its pathway.

reaction | equation | compartment | EC | gene rule | PMID
UDP-N-acetylmuramoyl-L-alanyl-D-glutamyl-L-lysine:alanyl-D-alanine | ATP + Ala-Ala + UDP-N-acetylmuramoyl-L-alanyl-D-glutamyl-L-lysine -> ADP + Phosphate + H+ + UDP-N-acetylmuramoyl-L-alanyl-D-glutamyl-L-lysyl-D-alanyl-D-alanine | cytosol | 6.3.2.10 | - | -
UDP-N-acetylmuramoyl-L-alanyl-D-glutamyl-L-lysine:alanyl-D-alanine | ATP + Ala-Ala + UDP-N-acetylmuramoyl-L-alanyl-gamma-D-glutamyl-L-lysine -> ADP + Phosphate + H+ + UDPMurAc(oyl-L-Ala-D-gamma-Glu-L-Lys-D-Ala-D-Ala) | cytosol | 6.3.2.10 | - | -
UDPMurAc(oyl-L-Ala-D-gamma-Glu-L-Lys-D-Ala-D-Ala):undecaprenyl- | Undecaprenylphosphate + UDPMurAc(oyl-L-Ala-D-gamma-Glu-L-Lys-D-Ala-D-Ala) <-> UMP + MurAc(oyl-L-Ala-D-gamma-Glu-L-Lys-D-Ala-D-Ala)-diphospho- undecaprenol | cytosol | 2.7.8.13 | - | -
UDPMurAc(oyl-L-Ala-D-gamma-Glu-L-Lys-D-Ala-D-Ala):undecaprenyl- | Undecaprenylphosphate + UDP-N-acetylmuramoyl-L-alanyl-D-glutamyl-6-carboxy-L-lysyl-D-alanyl- D-alanine <-> UMP + Undecaprenyl-diphospho-N-acetylmuramoyl-L-alanyl-D-glutamyl-meso-2-6-diaminopimeloyl-D-alanyl-D-alanine | cytosol | 2.7.8.13 | - | -
UDP-N-acetylglucosamine-N-acetylmuramyl-(pentapeptide)pyrophosphoryl-undecaprenol N-acetylglucosamine transferase | UDP-N-acetylglucosamine + Undecaprenyl-diphospho-N-acetylmuramoyl-L-alanyl-D-glutamyl-meso-2-6-diaminopimeloyl-D-alanyl-D-alanine <-> UDP + Undecaprenyl-diphospho-N-acetylmuramoyl--N-acetylglucosamine-L-ala-D-glu-meso-2-6-diaminopimeloyl-D-ala-D-ala | cytosol | 2.4.1.227 | - | -
UDP-N-acetylglucosamine-N-acetylmuramyl-(pentapeptide)pyrophosphoryl-undecaprenol N-acetylglucosamine transferase | UDP-N-acetylglucosamine + MurAc(oyl-L-Ala-D-gamma-Glu-L-Lys-D-Ala-D-Ala)-diphospho- undecaprenol <-> UDP + Undecaprenyl-diphospho-N-acetylmuramoyl-(N-acetylglucosamine)-L-alanyl-gamma-D-glutamyl-L-lysyl-D-alanyl-D-alanine | cytosol | 2.4.1.227 | - | -
Undecaprenyl-diphospho-N-acetylmuramoyl-(N-acetylglucosamine)- | ATP + NH3 + Undecaprenyl-diphospho-N-acetylmuramoyl-(N-acetylglucosamine)-L-alanyl-gamma-D-glutamyl-L-lysyl-D-alanyl-D-alanine -> ADP + Phosphate + H+ + Undecaprenyl-diphospho-N-acetylmuramoyl-(N-acetylglucosamine)-L-alanyl-D-isoglutaminyl-L-lysyl-D-alanyl-D-alanine | cytosol | 6.3.1.2 | - | -
Undecaprenyl-diphosphate phosphohydrolase | H2O + Bactoprenyl diphosphate -> Phosphate + H+ + Undecaprenylphosphate | cytosol | 3.6.1.27 | - | -